S-adenosyl-L-methionine biosynthesis in Pacificitalea manganoxidans

Class: Amino-acid biosynthesis. Proteins placed by automatic annotation (unreviewed entries).

Sub-pathway: S-adenosyl-L-methionine from L-methionine
Step 1 of 1: methionine adenosyltransferase (EC 2.5.1.6). Genes: metK (CBW24_12540, A0A291M1B8)
  L-methionine + ATP + H2O = S-adenosyl-L-methionine + phosphate + diphosphate [RHEA:21080]
